Organism: Olea europaea
Source: MapMan bin assignment (PLAZA 5.0)

Genes assigned to this bin (2):
- Oeu039944.3
- Oeu047969.1

MapMan bin: Protein biosynthesis > ribosome biogenesis > large ribosomal subunit (LSU) > LSU processome > pre-60S ribosomal subunit nuclear export > ATP-dependent export factor (MDN1)
Identifier: 17.1.2.2.2.4
Parent bin: Protein biosynthesis > ribosome biogenesis > large ribosomal subunit (LSU) > LSU processome > pre-60S ribosomal subunit nuclear export
